Wybutosine-tRNA(Phe) biosynthesis in Dasyornis broadbenti

Class: tRNA modification. Proteins placed by automatic annotation (unreviewed entries).

Member: tRNA 4-demethylwyosine synthase (AdoMet-dependent) (EC 4.1.3.44). Genes: Tyw1 (DASBRO_R10464, A0A7K6I907)
  N(1)-methylguanosine(37) in tRNA(Phe) + pyruvate + S-adenosyl-L-methionine = 4-demethylwyosine(37) in tRNA(Phe) + 5'-deoxyadenosine + L-methionine + CO2 + H2O [RHEA:36347]
Member: tRNA(Phe) 7-[(3-amino-3-carboxypropyl)-4-demethylwyosine(37)-N(4)]-methyltransferase (EC 2.1.1.282). Genes: Tyw3 (DASBRO_R14859, A0A7K6HMG6)
  4-demethyl-7-[(3S)-3-amino-3-carboxypropyl]wyosine(37) in tRNA(Phe) + S-adenosyl-L-methionine = 7-[(3S)-3-amino-3-carboxypropyl]wyosine(37) in tRNA(Phe) + S-adenosyl-L-homocysteine + H(+) [RHEA:36635]
Member: tRNA(Phe) {7-[3-amino-3-(methoxycarbonyl)propyl]wyosine(37)-N}-methoxycarbonyltransferase (EC 2.3.1.231); tRNA(Phe) [7-(3-amino-3-carboxypropyl)wyosine(37)-O]-methyltransferase (EC 2.1.1.290). Genes: Lcmt2 (DASBRO_R13003, A0A7K6HKM0)
  7-[(3S)-(3-amino-3-methoxycarbonyl)propyl]wyosine(37) in tRNA(Phe) + S-adenosyl-L-methionine + CO2 = wybutosine(37) in tRNA(Phe) + S-adenosyl-L-homocysteine + 2 H(+) [RHEA:37119]
  7-[(3S)-3-amino-3-carboxypropyl]wyosine(37) in tRNA(Phe) + S-adenosyl-L-methionine = 7-[(3S)-(3-amino-3-methoxycarbonyl)propyl]wyosine(37) in tRNA(Phe) + S-adenosyl-L-homocysteine [RHEA:36903]
